IL1RAP: predicted functional interactions
Reactome functional interaction network. Organism: Homo sapiens.

- IL1RAP has a predicted functional interaction (classifier score) with STAT3 (0.92).